Phaseic acid biosynthesis

Organism: Nelumbo nucifera
Source: Plant Reactome R-NNU-1119609; GO: phaseic acid biosynthetic process (GO:0010379)

Inferred computationally, by protein orthology, from the curated rice pathway; names of forms and residue numbers follow that pathway's proteins.

Part of: Secondary metabolism

Steps:

Reaction 1: (+)-abscisic acid 8'-hydroxylase
Reaction: ABA + NADPH + H+ + O2 → 8'-hydroxyabscisate + NADP+ + H2O
Compartment: cytosol
Catalysed by: Homologues of cytochrome P450 (LOC_OS02G47470.1), (+)-abscisic acid 8'-hydroxylase activity (EC 1.14.14.137)
Where:
  ABA = (+)-abscisate
  Homologues of cytochrome P450 (LOC_OS02G47470.1) = any of NNU_02459-RA, NNU_23085-RA

Genes (2): NNU_02459-RA, NNU_23085-RA